# Nicotinate and nicotinamide metabolism - Enterocloster clostridioformis
KEGG pathway eclf00760
Organism: Enterocloster clostridioformis (Prokaryotes > Bacteria > Clostridia > Enterocloster)
Projected from a reference pathway through KEGG orthologs, so not all of it need apply to this organism.
Only part of this genome's gene assignments is listed here.
Class: Metabolism > Metabolism of cofactors and vitamins

Reactions
* Iminoaspartate => Quinolinate. Quinolinate + 2 H2O + Orthophosphate <=> Iminoaspartate + Glycerone phosphate (R04292, EC 2.5.1.72). Catalysed by quinolinate synthase: nadA (QMP25_09670).
* Nicotinate D-ribonucleotide <=> Deamino-NAD+. ATP + Nicotinate D-ribonucleotide <=> Diphosphate + Deamino-NAD+ (R03005, EC 2.7.7.18). Catalysed by nicotinate-nucleotide adenylyltransferase: nadD (QMP25_08230).
* Nicotinate D-ribonucleoside <=> Nicotinate. Nicotinate D-ribonucleoside + Orthophosphate <=> Nicotinate + alpha-D-Ribose 1-phosphate + H+ (R02295, EC 2.4.2.1). Catalysed by purine-nucleoside phosphorylase: deoD (QMP25_09520).
* Deamino-NAD+ => Nicotinate D-ribonucleotide. Deamino-NAD+ + H2O <=> AMP + Nicotinate D-ribonucleotide (R03004, EC 3.6.1.22). Catalysed by NAD+ diphosphatase: nudC (QMP25_02875).
* NAD+ => Nicotinamide D-ribonucleotide. NAD+ + H2O <=> AMP + Nicotinamide D-ribonucleotide (R00103, EC 3.6.1.22). Catalysed by NAD+ diphosphatase: nudC.
* Nicotinamide D-ribonucleotide <=> NAD+. ATP + Nicotinamide D-ribonucleotide <=> Diphosphate + NAD+ (R00137, EC 2.7.7.18). Catalysed by nicotinate-nucleotide adenylyltransferase: nadD.
* Nicotinamide-beta-riboside <=> Nicotinamide. Nicotinamide-beta-riboside + Orthophosphate <=> Nicotinamide + alpha-D-Ribose 1-phosphate (R02294, EC 2.4.2.1). Catalysed by purine-nucleoside phosphorylase: deoD.
